D-alanine biosynthesis in Malikia granosa

Class: Amino-acid biosynthesis. Proteins placed by automatic annotation (unreviewed entries).

Sub-pathway: D-alanine from L-alanine
Step 1 of 1: alanine racemase (EC 5.1.1.1). Genes: alr (C6P64_11590, A0A2S9K3U1)
  L-alanine = D-alanine [RHEA:20249]
